Organism: Bodo saltans. Proteins placed by automatic annotation (unreviewed entries).

Sub-pathway: S-adenosylmethioninamine from S-adenosyl-L-methionine
Step 1 of 1: adenosylmethionine decarboxylase (EC 4.1.1.50). Genes: BSAL_30285 (A0A0S4JHX8)
  S-adenosyl-L-methionine + H(+) = S-adenosyl 3-(methylsulfanyl)propylamine + CO2 [RHEA:15981]

Not placed at a step:
Other members. Genes: BSAL_30280 (A0A0S4JRG8)

Pathway: S-adenosylmethioninamine biosynthesis (amine and polyamine biosynthesis) in Bodo saltans.
